Organism: Carica papaya
Source: MapMan bin assignment (PLAZA 5.0)

Genes assigned to this bin (1):
- Cpa.g.sc55.146

MapMan bin: Photosynthesis > photophosphorylation > photosystem II > photosynthetic acclimation > non-photochemical quenching (NPQ) > qE/qZ-type quenching > xanthophyll cycle > zeaxanthin epoxidase (ZEP)
Identifier: 1.1.1.5.3.1.2.2
Parent bin: Photosynthesis > photophosphorylation > photosystem II > photosynthetic acclimation > non-photochemical quenching (NPQ) > qE/qZ-type quenching > xanthophyll cycle
